Folate polyglutamylation II

Organism: Lactuca sativa
Source: Plant Reactome R-LSA-1119484; GO: tetrahydrofolylpolyglutamate biosynthetic process (GO:0046901)

Inferred computationally, by protein orthology, from the curated rice pathway; names of forms and residue numbers follow that pathway's proteins.

Parent pathway: Cofactor biosyntheses

Steps in order:

Step 1: Folatepolyglutamate(n)
Equation: a folylpolyglutamate(n+1) -> L-Glu + a folylpolyglutamate(n)
Takes place in: cytosol
Catalyst: Homologues of gamma-glutamyl hydrolase precursor (LOC_OS05G44130.1), gamma-glutamyl-peptidase activity (EC 3.4.19.9)
Where:
  L-Glu = L-glutamate(1-)
  Homologues of gamma-glutamyl hydrolase precursor (LOC_OS05G44130.1) = any of gene-LSAT_7X102180, gene-LSAT_9X100580
Leads to: step 2

Step 2: a folylpolyglutamate(n)+L-glutamate+ATP->a folylpolyglutamate(n+1)+phosphate+ADP
Equation: a folylpolyglutamate(n) + L-Glu + ATP -> a folylpolyglutamate(n+1) + Pi + ADP
Takes place in: cytosol
Catalyst: Homologues of folylpolyglutamate synthetase (LOC_OS10G35940.1), tetrahydrofolylpolyglutamate synthase activity (EC 6.3.2.17)
Where:
  Homologues of folylpolyglutamate synthetase (LOC_OS10G35940.1) = any of gene-LSAT_8X14661, gene-LSAT_9X63441
Leads to: step 1

Genes (4): gene-LSAT_7X102180, gene-LSAT_8X14661, gene-LSAT_9X100580, gene-LSAT_9X63441